One subsystem of EMBL GEMs Crenothrix polyspora, a genome-scale metabolic model of Crenothrix polyspora: 6 reactions and 4 genes.
The model file names no subsystems; reactions are grouped by the subsystem or pathway that their identifiers have in BiGG, VMH, KEGG or MetaCyc, so a group may be only a fragment of its pathway.

- L-Lysine + O2 => CO2 + H+ + H2O + 5-Aminopentanamide in the cytosol. Lysine oxygenase (EC 1.13.12.2), no gene assigned.
- H2O + 5-Aminopentanamide => 5-Aminopentanoate + Ammonia in the cytosol. APENTAMAH (EC 3.5.1.30), encoded by WP_087143825.1.
- 2-Oxoglutarate + 5-Aminopentanoate <=> L-Glutamate + 5-Oxopentanoate in the cytosol. 5-aminopentanoate:2-oxoglutarate aminotransferase (EC 2.6.1.48), no gene assigned.
- H2O + NAD+ + 5-Oxopentanoate => 2 H+ + NADH + Glutarate in the cytosol. Glutarate-semialdehyde:NAD+ oxidoreductase (EC 1.2.1.20), encoded by WP_087143393.1 or WP_087144349.1.
- ATP + CoA + Glutarate => ADP + Phosphate + Glutaryl-CoA in the cytosol. Glutaryl-CoA synthetase (EC 6.2.1.6), encoded by WP_087144887.1.
- FAD + H+ + Glutaryl-CoA => Crotonoyl-CoA + CO2 + FADH2 in the cytosol. Glutaryl-CoA dehydrogenase (citosol) (EC 1.3.99.7), no gene assigned.

Genes: WP_087143825.1, WP_087144887.1, WP_087143393.1, WP_087144349.1

Subsystem: Lysine metabolism